Organism: Marchantia polymorpha
Source: MapMan bin assignment (MapMan store resource 538)

Genes assigned to this bin (1):
- mapoly0032s0093

MapMan bin: Cellular respiration > oxidative phosphorylation > cytochrome c oxidase complex > accessory assembly components > membrane insertase component COX18/Oxa1
Identifier: 2.4.5.3.6
Parent bin: Cellular respiration > oxidative phosphorylation > cytochrome c oxidase complex > accessory assembly components
